A KEGG organism pathway
Organism: Geitlerinema sp. PCC 7407 (Prokaryotes > Bacteria > Cyanobacteriota > Geitlerinema)
The steps and any description are KEGG's general ones. This genome's genes are matched to them by orthology.
Only part of this genome's gene assignments is listed here.

Reactions
  UDP-glucose => UDP-glucuronate. UDP-glucose + H2O + 2 NAD+ <=> UDP-glucuronate + 2 NADH + 2 H+ (R00286, EC 1.1.1.22). Catalysed by UDPglucose 6-dehydrogenase: GEI7407_0873.

Name of this pathway: Ascorbate and aldarate metabolism - Geitlerinema sp. PCC 7407
KEGG pathway gei00053
Class: Metabolism > Carbohydrate metabolism
